# Fructose and mannose metabolism - Bacillus thuringiensis serovar konkukian 97-27
KEGG pathway btk00051
Organism: Bacillus thuringiensis serovar konkukian 97-27 (Prokaryotes > Bacteria > Bacilli > Bacillus)
Derived from the reference map by orthology, which does not show that the pathway is active here.
Class: Metabolism > Carbohydrate metabolism

## GDP-Man biosynthesis, Man => GDP-Man (module M01015, partly present)
1) D-Mannose => D-Mannose 6-phosphate. Reaction R01326. No gene is listed for this step.
2) D-Mannose 6-phosphate <=> D-Mannose 1-phosphate (R01818, EC 5.4.2.8). Catalysed by mannose-1-phosphate guanylyltransferase / phosphomannomutase: BT9727_4007.
3) D-Mannose 1-phosphate => GDP-mannose. GTP + D-Mannose 1-phosphate <=> Diphosphate + GDP-mannose (R00885, EC 2.7.7.13). Catalysed by mannose-1-phosphate guanylyltransferase / phosphomannomutase: BT9727_4007.

## Further reactions
  D-Fructose => D-Fructose 6-phosphate. ATP + D-Fructose <=> ADP + D-Fructose 6-phosphate (R00760, EC 2.7.1.4). Catalysed by fructokinase: scrK (BT9727_0666).
  D-Fructose 6-phosphate => D-Fructose 1,6-bisphosphate. ATP + D-Fructose 6-phosphate <=> ADP + D-Fructose 1,6-bisphosphate (R00756, EC 2.7.1.11). Catalysed by 6-phosphofructokinase 1: pfk (BT9727_4328).
  D-Fructose 1,6-bisphosphate => D-Fructose 6-phosphate. D-Fructose 1,6-bisphosphate + H2O <=> D-Fructose 6-phosphate + Orthophosphate (R00762, EC 3.1.3.11). Catalysed by fructose-1,6-bisphosphatase II: fbp (BT9727_4671), fbp (BT9727_5017).
  D-Fructose 1,6-bisphosphate <=> D-Glyceraldehyde 3-phosphate. D-Fructose 1,6-bisphosphate <=> Glycerone phosphate + D-Glyceraldehyde 3-phosphate (R01068, EC 4.1.2.13). Catalysed by fructose-bisphosphate aldolase, class II: fbaA (BT9727_2300), BT9727_5019.
  D-Glyceraldehyde 3-phosphate <=> Glycerone phosphate (R01015, EC 5.3.1.1). Catalysed by triosephosphate isomerase (TIM): tpiA (BT9727_4816).
  D-Fructose 1-phosphate <=> Glycerone phosphate + D-Glyceraldehyde (R02568, EC 4.1.2.13). Catalysed by fructose-bisphosphate aldolase, class II: fbaA, BT9727_5019.
  D-Fructose 1-phosphate => D-Fructose 1,6-bisphosphate. ATP + D-Fructose 1-phosphate <=> ADP + D-Fructose 1,6-bisphosphate (R13203, EC 2.7.1.56). Catalysed by 1-phosphofructokinase: fruB (BT9727_3463).
  D-Fructose => D-Fructose 1-phosphate. Protein N(pi)-phospho-L-histidine + D-Fructose <=> Protein histidine + D-Fructose 1-phosphate (R03232, EC 2.7.1.202). Catalysed by fructose PTS system EIIBC or EIIC component: fruA (BT9727_3462).
  L-Fuculose 1-phosphate => (S)-Lactaldehyde + Glycerone phosphate. L-Fuculose 1-phosphate <=> Glycerone phosphate + (S)-Lactaldehyde (R02262, EC 4.1.2.17). Catalysed by L-fuculose-phosphate aldolase: fucA (BT9727_0317).
  D-Allose 6-phosphate <=> D-Allulose 6-phosphate (R09030, EC 5.3.1.6). Catalysed by ribose 5-phosphate isomerase B: rpi (BT9727_5000).
  L-Fucose => L-Fucono-1,5-lactone. L-Fucose + NAD+ <=> L-Fucono-1,5-lactone + NADH + H+ (R08926, EC 1.1.1.122). Catalysed by D-threo-aldose 1-dehydrogenase: fdh (BT9727_3188).

## Compounds on the reference map, across all species
D-Fructose 6-phosphate; D-Fructose; GDP-mannose; Glycerone phosphate; D-Glyceraldehyde 3-phosphate; D-Mannose; (S)-Lactate; L-Sorbose; alpha-D-Glucose; D-Mannose 6-phosphate; GDP-L-fucose; D-Fructose 1,6-bisphosphate; Mannitol; (S)-Lactaldehyde; Mannan; L-Rhamnose; D-Glyceraldehyde; D-Mannose 1-phosphate; D-Mannitol 1-phosphate; beta-D-Fructose 2,6-bisphosphate; D-Sorbitol; L-Rhamnulose; GDP-D-mannuronate; L-Fucose; D-Fructose 1-phosphate; Sorbitol 6-phosphate; L-Fuculose 1-phosphate; L-Rhamnulose 1-phosphate; GDP-4-dehydro-6-deoxy-D-mannose; Fructan; D-Allose; L-Fuconate; L-Fuculose; (Alginate)n; L-Rhamnonate; L-Rhamnofuranose; 1,4-beta-D-Mannan; Sorbose 1-phosphate; D-Allose 6-phosphate; GDP-6-deoxy-D-talose; L-Fucose 1-phosphate; L-Rhamnono-1,4-lactone; GDP-6-deoxy-D-mannose; beta-D-Fructose 2-phosphate; 2-Dehydro-3-deoxy-L-fuconate; 2-Dehydro-3-deoxy-L-rhamnonate; (beta-D-Mannuronate)n; Oligouronide with 4-deoxy-alpha-L-erythro-hex-4-enopyranuronosyl group; ADP-mannose; 2-(alpha-D-Mannosyl)-3-phosphoglycerate; 2-O-(alpha-D-Mannosyl)-D-glycerate; L-Fucono-1,5-lactone; D-Allulose 6-phosphate; 2,4-Diketo-3-deoxy-L-fuconate; beta-L-Fucopyranose

## Related pathways
  Glycolysis / Gluconeogenesis; Galactose metabolism; Ascorbate and aldarate metabolism; Amino sugar and nucleotide sugar metabolism; Pyruvate metabolism
